Pathway: Thiamine metabolism - Rhodococcus jostii
KEGG pathway rha00730
Organism: Rhodococcus jostii (Prokaryotes > Bacteria > Actinomycetota > Rhodococcus)
Projected from a reference pathway through KEGG orthologs, so not all of it need apply to this organism.
Class: Metabolism > Metabolism of cofactors and vitamins

[Thiamine biosynthesis, prokaryotes, AIR (+ DXP/glycine) => TMP/TPP (module M00895, partly present)]
(1) Sulfur-carrier protein => Adenylyl-[sulfur-carrier protein]. Reaction R07459. No gene is listed for this step.
(2) Adenylyl-[sulfur-carrier protein] => Thiocarboxy-[sulfur-carrier protein]. Reaction R07461. No gene is listed for this step.
(3) New starting compound: Glycine => Iminoglycine. Glycine + Oxygen <=> Iminoglycine + Hydrogen peroxide (R07463, EC 1.4.3.19). Catalysed by glycine oxidase: RHA1_ro02190.
(4) 1-Deoxy-D-xylulose 5-phosphate + Iminoglycine + Thiocarboxy-[sulfur-carrier protein] => 2-[(2R,5Z)-2-Carboxy-4-methylthiazol-5(2H)-ylidene]ethyl phosphate. 1-Deoxy-D-xylulose 5-phosphate + Iminoglycine + Thiocarboxy-[sulfur-carrier protein] <=> 2-[(2R,5Z)-2-Carboxy-4-methylthiazol-5(2H)-ylidene]ethyl phosphate + Sulfur-carrier protein + 2 H2O (R10247, EC 2.8.1.10). Catalysed by thiazole synthase: RHA1_ro03594, thiG (RHA1_ro02188).
(5) 2-[(2R,5Z)-2-Carboxy-4-methylthiazol-5(2H)-ylidene]ethyl phosphate => 2-(2-Carboxy-4-methylthiazol-5-yl)ethyl phosphate. Reaction R09977. No gene is listed for this step.
(6) New starting compound: Aminoimidazole ribotide => 4-Amino-2-methyl-5-(phosphooxymethyl)pyrimidine. Aminoimidazole ribotide + S-Adenosyl-L-methionine <=> 4-Amino-2-methyl-5-(phosphooxymethyl)pyrimidine + 5'-Deoxyadenosine + L-Methionine + Formate + CO (R03472, EC 4.1.99.17). Catalysed by phosphomethylpyrimidine synthase: thiC (RHA1_ro02182).
(7) 4-Amino-2-methyl-5-(phosphooxymethyl)pyrimidine => 4-Amino-5-hydroxymethyl-2-methylpyrimidine diphosphate. ATP + 4-Amino-2-methyl-5-(phosphooxymethyl)pyrimidine <=> ADP + 4-Amino-5-hydroxymethyl-2-methylpyrimidine diphosphate (R04509, EC 2.7.4.7). Catalysed by hydroxymethylpyrimidine/phosphomethylpyrimidine kinase: thiD (RHA1_ro02183).
(8) 4-Amino-5-hydroxymethyl-2-methylpyrimidine diphosphate + 2-(2-Carboxy-4-methylthiazol-5-yl)ethyl phosphate => Thiamin monophosphate. 4-Amino-5-hydroxymethyl-2-methylpyrimidine diphosphate + 2-(2-Carboxy-4-methylthiazol-5-yl)ethyl phosphate <=> Thiamin monophosphate + Diphosphate + CO2 (R10712, EC 2.5.1.3). Catalysed by thiamine-phosphate pyrophosphorylase: thiE (RHA1_ro02191).
(9) Thiamin monophosphate => Thiamin diphosphate. ATP + Thiamin monophosphate <=> ADP + Thiamin diphosphate (R00617, EC 2.7.4.16). Catalysed by thiamine-monophosphate kinase: thiL (RHA1_ro06510).

[Thiamine salvage pathway, HMP/HET => TMP (module M00899, partly present)]
(1) 5-(2-Hydroxyethyl)-4-methylthiazole => 4-Methyl-5-(2-phosphooxyethyl)thiazole. Reaction R04448. No gene is listed for this step.
(2) New starting compound: 4-Amino-5-hydroxymethyl-2-methylpyrimidine => 4-Amino-2-methyl-5-(phosphooxymethyl)pyrimidine. ATP + 4-Amino-5-hydroxymethyl-2-methylpyrimidine <=> ADP + 4-Amino-2-methyl-5-(phosphooxymethyl)pyrimidine (R03471, EC 2.7.1.49). Catalysed by hydroxymethylpyrimidine/phosphomethylpyrimidine kinase: thiD.
(3) 4-Amino-2-methyl-5-(phosphooxymethyl)pyrimidine => 4-Amino-5-hydroxymethyl-2-methylpyrimidine diphosphate. Reaction R04509 (thiD), as in step 7 of module M00895.
(4) 4-Amino-5-hydroxymethyl-2-methylpyrimidine diphosphate + 4-Methyl-5-(2-phosphooxyethyl)thiazole => Thiamin monophosphate. 4-Amino-5-hydroxymethyl-2-methylpyrimidine diphosphate + 4-Methyl-5-(2-phosphooxyethyl)thiazole <=> Diphosphate + Thiamin monophosphate (R03223, EC 2.5.1.3). Catalysed by thiamine-phosphate pyrophosphorylase: thiE.

[Further reactions]
* Thiamin monophosphate => Thiamine. Thiamin monophosphate + H2O <=> Thiamine + Orthophosphate (R02135, EC 3.1.3.100). Catalysed by ribosome biogenesis GTPase / thiamine phosphate phosphatase: RHA1_ro06337, RHA1_ro04112.
* Thiamin diphosphate => Thiamin monophosphate. Thiamin diphosphate + H2O <=> Thiamin monophosphate + Orthophosphate (R00615, EC 3.6.1.-). Catalysed by ribosome biogenesis GTPase / thiamine phosphate phosphatase: RHA1_ro06337, RHA1_ro04112.
* Thiamin diphosphate => Thiamin triphosphate. Thiamin diphosphate + ADP <=> Thiamin triphosphate + AMP (R11319, EC 2.7.4.3). Catalysed by adenylate kinase: adk1 (RHA1_ro06154), adk2 (RHA1_ro07078).
* Thiamine => 4-Amino-5-hydroxymethyl-2-methylpyrimidine + 5-(2-Hydroxyethyl)-4-methylthiazole. Thiamine + H2O <=> 4-Amino-5-hydroxymethyl-2-methylpyrimidine + 5-(2-Hydroxyethyl)-4-methylthiazole + H+ (R02133, EC 3.5.99.2). Catalysed by thiaminase (transcriptional activator TenA): RHA1_ro01597.
* 4-Amino-5-aminomethyl-2-methylpyrimidine => 4-Amino-5-hydroxymethyl-2-methylpyrimidine. 4-Amino-5-aminomethyl-2-methylpyrimidine + H2O <=> 4-Amino-5-hydroxymethyl-2-methylpyrimidine + Ammonia (R09993, EC 3.5.99.2). Catalysed by thiaminase (transcriptional activator TenA): RHA1_ro01597.
* D-Glyceraldehyde 3-phosphate + Pyruvate => 1-Deoxy-D-xylulose 5-phosphate. Pyruvate + D-Glyceraldehyde 3-phosphate <=> 1-Deoxy-D-xylulose 5-phosphate + CO2 (R05636, EC 2.2.1.7). Catalysed by 1-deoxy-D-xylulose-5-phosphate synthase: RHA1_ro06843.
* [Enzyme]-cysteine + L-Cysteine => [Enzyme]-S-sulfanylcysteine. [Enzyme]-cysteine + L-Cysteine <=> [Enzyme]-S-sulfanylcysteine + L-Alanine (R07460, EC 2.8.1.7). Catalysed by cysteine desulfurase: RHA1_ro06466, RHA1_ro05699.
